EMBL GEMs Kitasatospora azatica KCTC 9699: genome-scale metabolic model of Kitasatospora azatica KCTC 9699
Built automatically with CarveMe from the RefSeq genome (Machado et al. 2018, PMID 30192979).

The model has 1714 reactions, 1195 metabolites and 1035 genes. Metabolites by compartment: cytosol 847, periplasm 178, extracellular space 170.
The model file names no subsystems; reactions are grouped by the subsystem or pathway that their identifiers have in BiGG, VMH, KEGG or MetaCyc, so a group may be only a fragment of its pathway.

Subsystems (reactions, genes):
- Exchange and demand reactions: 172, 0
- Transport, Inner Membrane: 131, 75
- Cofactor and Prosthetic Group Biosynthesis: 128, 127
- Cell Envelope Biosynthesis: 117, 57
- Glycerophospholipid metabolism: 113, 20
- Alternate Carbon Metabolism: 104, 111
- Nucleotide Salvage Pathway: 102, 73
- Transport: 87, 95
- Membrane Lipid Metabolism: 51, 35
- Transport, Outer Membrane Porin: 45, 2
- Arginine and proline metabolism: 33, 35
- Transport, extracellular: 30, 20
- Inorganic Ion Transport and Metabolism: 29, 20
- Purine and Pyrimidine Biosynthesis: 23, 29
- Valine, leucine, and isoleucine metabolism: 21, 20
- Tyrosine, Tryptophan, and Phenylalanine Metabolism: 21, 26
- Reactions with no subsystem: 21, 13
- Glycolysis / Gluconeogenesis: 20, 33
- Oxidative Phosphorylation: 19, 40
- Histidine metabolism: 16, 19
- Pyruvate metabolism: 15, 16
- Murein Recycling: 14, 16
- Membrane Metabolism: 13, 6
- Threonine and Lysine Metabolism: 13, 22
- Carbohydrates and related molecules: 12, 7
- Citric Acid Cycle: 12, 21
- Nitrogen metabolism: 12, 11
- Methionine Metabolism: 12, 10
- Fatty Acid Metabolism: 11, 9
- Folate Metabolism: 11, 13
- Vitamins and Cofactor Biosynthesis: 10, 9
- Glycine and Serine Metabolism: 10, 14
- Murein Biosynthesis: 10, 4
- Cysteine Metabolism: 9, 14
- Pentose phosphate pathway: 9, 9
- Aromatic Compounds Degradation, B Ketoadipate pathway: 8, 6
- Transport, Outer Membrane: 8, 2
- Aromatic Compound degradation: 8, 7
- Tyrosine metabolism: 7, 6
- Central Metabolism: 7, 12
- Anaplerotic Reactions: 7, 8
- Lipids: 6, 6
- Lysine metabolism: 6, 6
- Amino acids and related molecules: 6, 4
- Fatty acid activation: 6, 6
- Xylan Metabolism: 6, 2
- Alanine and Aspartate Metabolism: 5, 11
- Redox Metabolism: 5, 7
- Polyprenyl Metabolism: 5, 2
- Glutamate metabolism: 5, 11
- Glucan Metabolism: 5, 3
- Nucleotides and nucleic acids: 4, 1
- Pentose and glucuronate interconversions: 4, 4
- TCA cycle: 4, 7
- Sulfur metabolism: 4, 4
- Methylglyoxal Metabolism: 4, 7
- Other Amino Acid Metabolism: 4, 3
- 4 hydroxyphenylacetate catabolism: 4, 4
- Membrane bioenergetics: 4, 6
- Pyrimidine metabolism: 4, 4
- Valine, leucine and isoleucine degradation: 4, 3
- Glyoxylate Metabolism: 4, 4
- Glycine, serine, alanine, and threonine metabolism: 4, 5
- Fatty Acid Degradation: 3, 6
- Riboflavin metabolism: 3, 3
- Propanoate metabolism: 3, 9
- Butanoate metabolism: 3, 6
- Nucleotide Metabolism: 3, 3
- Amino Acid Metabolism: 3, 7
- Glycine, serine and threonine metabolism: 3, 3
- Starch and sucrose metabolism: 3, 4
- Fructose and mannose metabolism: 3, 6
- Phosphate and sulfur: 3, 1
- Galactose metabolism: 3, 1
- Putative Transporters: 3, 1
- Glyoxylate and dicarboxylate metabolism: 3, 5
- Fatty acid synthesis: 3, 2
- PHAs Metabolism: 2, 1
- Nucleotides: 2, 3
- Purine synthesis: 2, 1
- Coenzymes and prosthetic groups: 2, 2
- Glycerolipid metabolism: 2, 6
- Tryptophan metabolism: 2, 5
- Purine metabolism: 2, 3
- Secondary transporters: 2, 0
- Photosynthesis: 2, 1
- Respiratory chain: 2, 3
- Laminarine Metabolism: 2, 2
- Sugar Metabolism: 2, 2
- NAD Metabolism: 2, 1
- Biomass and maintenance functions: 2, 4
- Gluconeogenesis: 2, 5
- Respiration: 2, 2
- Cofactor Metabolism: 2, 1
- Benzoate degradation: 1, 1
- Urea cycle and metabolism of amino groups: 1, 1
- Aminosugars metabolism: 1, 1
- IMP Biosynthesis: 1, 3
- Ubiquinone Biosynthesis: 1, 1
- Alternate Carbon and Nitrogen source, Amines and Polyamines Metabolism: 1, 1
- Folate biosynthesis: 1, 0
- UTP/CTP de novo Synthesis: 1, 1
- Phenylacetyl-CoA pathway: 1, 3
- Cellulose Metabolism: 1, 1
- Methane metabolism: 1, 2
- Energy Metabolism: 1, 0
- One carbon pool by folate: 1, 1
- Terpenoid backbone biosynthesis: 1, 1
- Fatty acid elongation: 1, 2
- Inositol phosphate metabolism: 1, 1
- 1 2 Propanediol Catabolism: 1, 1
- Inositol Metabolism: 1, 1
- Nicotinate and nicotinamide metabolism: 1, 1
- Channel-type facilitator: 1, 1
- Other: 1, 0
- Nitrite metabolism: 1, 1
- Glutathione metabolism: 1, 1
- Aromatic Acid Breakdown: 1, 2
- Phenylalanine metabolism: 1, 5
- CoA Biosynthesis: 1, 1
- Vitamin B6 metabolism: 1, 1
- Pyridoxine Metabolism: 1, 1
- Alternate Carbon source: 1, 0
- Oxidoreduction of electron transfer metabolites: 1, 1
- Cofactor and Prosthetic Group Metabolism: 1, 3
- Thiamine metabolism: 1, 1
- Aminosugar metabolism: 1, 1
- UREA CYCLE: 1, 5

Biomass reaction Biomass reaction: 0.000215957 10-Formyltetrahydrofolate + 0.497466 L-Alanine + 0.000215957 S-Adenosyl-L-methionine + 0.286451 L-Arginine + 0.233442 L-Asparagine + 0.233442 L-Aspartate + 52.4155 ATP + 0.00504062 Calcium + 0.00504062 Chloride + 0.000557809 Coenzyme A + 9.68419e-05 Co2+ + 0.129292 CTP + 0.000686609 Cu2+ + 0.0886878 L-Cysteine + 0.0253397 DATP + 0.0261638 DCTP + 0.0261638 DGTP + 0.0253397 DTTP + 0.000215957 Flavin adenine dinucleotide oxidized + 0.00650293 Fe2+ + 0.00756142 Fe3+ + 0.254849 L-Glutamine + 0.254849 L-Glutamate + 0.59329 Glycine + 0.208303 GTP + 47.0666 H2O + 0.0917461 L-Histidine + 0.281354 L-Isoleucine + 0.189029 Potassium + 0.436303 L-Leucine + 0.332324 L-Lysine + 0.148832 L-Methionine + 0.00840103 Magnesium + 0.000215957 5,10-Methylenetetrahydrofolate + 0.000669178 Mn2+ + 9.68419e-05 Menaquinol 8 + 0.00177318 Nicotinamide adenine dinucleotide + 0.000432883 Nicotinamide adenine dinucleotide phosphate + 0.179414 L-Phenylalanine + 0.214074 L-Proline + 0.000215957 Pyridoxal 5'-phosphate + 0.000215957 Riboflavin + 0.208977 L-Serine + 0.004201 Sulfate + 0.000215957 5,6,7,8-Tetrahydrofolate + 0.000215957 Thiamine diphosphate + 0.245675 L-Threonine + 0.0550478 L-Tryptophan + 0.133541 L-Tyrosine + 0.0968419 Undecaprenyl-diphospho-N-acetylmuramoyl-(N-acetylglucosamine)-L-ala-D-glu-meso-2,6-diaminopimeloyl-D-ala-D-ala + 0.139553 UTP + 0.409798 L-Valine + 0.000330231 Zinc => 52.2462 ADP + 52.2462 H+ + 52.242 Phosphate + 0.749462 Diphosphate